L-histidine degradation into L-glutamate in Thermanaerovibrio acidaminovorans DSM 6589

Class: Amino-acid degradation. Proteins placed by automatic annotation (unreviewed entries).

Sub-pathway: N-formimidoyl-L-glutamate from L-histidine
Step 1 of 3: histidine ammonia-lyase (EC 4.3.1.3). Genes: hutH (Taci_0916, D1BA45)
  L-histidine = trans-urocanate + NH4(+) [RHEA:21232]
Step 2 of 3: urocanate hydratase (EC 4.2.1.49). Genes: Taci_0604 (D1B987)
  4-imidazolone-5-propanoate = trans-urocanate + H2O [RHEA:13101]
Step 3 of 3: imidazolonepropionase (EC 3.5.2.7). Genes: hutI (Taci_0914, D1BA43)
  4-imidazolone-5-propanoate + H2O = N-formimidoyl-L-glutamate [RHEA:23660]

Not placed at a step:
Other members. Genes: Taci_0915 (D1BA44)
